# Cell wall organisation > cutin and suberin > export > wax lipid exporter (CER5)

Organism: Brassica rapa
Source: MapMan bin assignment (PLAZA 5.0)

Genes assigned to this bin (3):
- BraA05t21657Z
- BraA06t23453Z
- BraA05t20857Z

Identifier: 21.9.4.2
Parent bin: Cell wall organisation > cutin and suberin > export
